A KEGG organism pathway
Organism: Salinivibrio kushneri (Prokaryotes > Bacteria > other Gammaproteobacteria > Salinivibrio)
Projected from a reference pathway through KEGG orthologs, so not all of it need apply to this organism.

[Reactions]
- Propenoyl-CoA <=> 3-Hydroxypropionyl-CoA. 3-Hydroxypropionyl-CoA <=> Propenoyl-CoA + H2O (R03045, EC 4.2.1.17). Catalysed by 3-hydroxyacyl-CoA dehydrogenase / enoyl-CoA hydratase / 3-hydroxybutyryl-CoA epimerase: fadJ (FCN78_09575); 3-hydroxyacyl-CoA dehydrogenase / enoyl-CoA hydratase / 3-hydroxybutyryl-CoA epimerase / enoyl-CoA isomerase: fadB (FCN78_00075).
- beta-Alanine => Pantothenate. ATP + (R)-Pantoate + beta-Alanine <=> AMP + Diphosphate + Pantothenate (R02473, EC 6.3.2.1). Catalysed by pantoate--beta-alanine ligase: panC (FCN78_02385).
- 3-Aminopropanal => beta-Alanine. 3-Aminopropanal + NAD+ + H2O <=> beta-Alanine + NADH + H+ (R00904, EC 1.2.1.3). Catalysed by aldehyde dehydrogenase (NAD+): FCN78_06130.
- 4-Aminobutyraldehyde => 4-Aminobutanoate. 4-Aminobutyraldehyde + NAD+ + H2O <=> 4-Aminobutanoate + NADH + H+ (R02549, EC 1.2.1.3). Catalysed by aldehyde dehydrogenase (NAD+): FCN78_06130.

This pathway is beta-Alanine metabolism - Salinivibrio kushneri.
KEGG pathway sks00410
Class: Metabolism > Metabolism of other amino acids
